Organism: Lachancea nothofagi CBS 11611. Proteins placed by automatic annotation (unreviewed entries).

Sub-pathway: L-glutamate from L-proline
Step 2 of 2: L-glutamate gamma-semialdehyde dehydrogenase (EC 1.2.1.88). Genes: LANO_0H10594G (A0A1G4KM03)
  L-glutamate 5-semialdehyde + NAD(+) + H2O = L-glutamate + NADH + 2 H(+) [RHEA:30235]

Pathway: L-proline degradation into L-glutamate (amino-acid degradation) in Lachancea nothofagi CBS 11611.
